Organism: Chryseolinea soli KIS68-18, genome GCF_003589925.1 (Bacteroidota); 3 of 4 orthologous groups of one pathway present.

- SerA, Phosphoglycerate dehydrogenase (COG0111; EC 1.1.1.95): D4L85_RS17855 (WP_119755575.1, 314 aa), D4L85_RS26565 (WP_119757148.1, 630 aa)
  (2R)-3-phosphoglycerate + NAD(+) = 3-phosphooxypyruvate + NADH + H(+)
- SerB, Phosphoserine phosphatase (COG0560; EC 3.1.3.3): D4L85_RS22390 (WP_119756397.1, 198 aa), D4L85_RS26565 (WP_119757148.1, 630 aa), D4L85_RS26890 (WP_228450644.1, 333 aa)
  (1) O-phospho-L-serine + H2O = L-serine + phosphate. (2) O-phospho-D-serine + H2O = D-serine + phosphate
- GlyA, Glycine/serine hydroxymethyltransferase (COG0112; EC 2.1.2.1): D4L85_RS08395 (WP_119753899.1, 422 aa)
  (6R)-5,10-methylene-5,6,7,8-tetrahydrofolate + glycine + H2O = (6S)-5,6,7,8-tetrahydrofolate + L-serine
Not found in this genome: SerC (COG1932)

Pathway or system: Serine biosynthesis.
